Lipoprotein biosynthesis (diacylglyceryl transfer) in Maribacter stanieri

Class: Protein modification. Proteins placed by automatic annotation (unreviewed entries).

Member: phosphatidylglycerol--prolipoprotein diacylglyceryl transferase (EC 2.5.1.145). Genes: lgt (SAMN04488010_1666, A0A1I6IGG9)
  L-cysteinyl-[prolipoprotein] + a 1,2-diacyl-sn-glycero-3-phospho-(1'-sn-glycerol) = an S-1,2-diacyl-sn-glyceryl-L-cysteinyl-[prolipoprotein] + sn-glycerol 1-phosphate + H(+) [RHEA:56712]
